Pathway: Cytoskeleton in muscle cells - Fomitiporia mediterranea
KEGG pathway fme04820
Organism: Fomitiporia mediterranea (Eukaryotes > Fungi > Basidiomycetes > Agaricomycetes)
The steps and any description are KEGG's general ones. This genome's genes are matched to them by orthology.
Class: Cellular Processes > Cell motility

## Genes
FOMMEDRAFT_112538: aminophospholipid-transporting P-type ATPase [K01539; EC 7.2.2.13]
FOMMEDRAFT_92115: aminophospholipid-transporting P-type ATPase [K01539; EC 7.2.2.13]
FOMMEDRAFT_101255: nonmuscle myosin heavy chain b [K10352]
FOMMEDRAFT_129814: F-actin capping protein, alpha subunit [K10364]
FOMMEDRAFT_117353: F-actin capping protein, beta subunit [K10365]
FOMMEDRAFT_135779: FH2-domain-containing protein [K05740]
FOMMEDRAFT_129179: enolase [K01689; EC 4.2.1.11]
FOMMEDRAFT_97007: enolase [K01689; EC 4.2.1.11]
FOMMEDRAFT_97582: AMP deaminase [K01490; EC 3.5.4.6]
FOMMEDRAFT_166228: hypothetical protein
